# Purine metabolism - Segniliparus rotundus
KEGG pathway srt00230
Organism: Segniliparus rotundus (Prokaryotes > Bacteria > Actinomycetota > Segniliparus)
Genes are placed on KEGG's reference pathway by orthology. The organism may not use every step.
Class: Metabolism > Nucleotide metabolism

## De novo purine biosynthesis, PRPP + glutamine => IMP (module M00048, complete in this genome)
(1) 5-Phospho-alpha-D-ribose 1-diphosphate + L-Glutamine => 5-Phosphoribosylamine. 5-Phosphoribosylamine + Diphosphate + L-Glutamate <=> L-Glutamine + 5-Phospho-alpha-D-ribose 1-diphosphate + H2O (R01072, EC 2.4.2.14). Catalysed by amidophosphoribosyltransferase: Srot_3034.
(2) 5-Phosphoribosylamine => 5'-Phosphoribosylglycinamide. ATP + 5-Phosphoribosylamine + Glycine <=> ADP + Orthophosphate + 5'-Phosphoribosylglycinamide (R04144, EC 6.3.4.13). Catalysed by phosphoribosylamine---glycine ligase: Srot_0449.
(3) 5'-Phosphoribosylglycinamide => 5'-Phosphoribosyl-N-formylglycinamide. 10-Formyltetrahydrofolate + 5'-Phosphoribosylglycinamide <=> Tetrahydrofolate + 5'-Phosphoribosyl-N-formylglycinamide (R04325, EC 2.1.2.2). Catalysed by phosphoribosylglycinamide formyltransferase 1: Srot_1501.
(4) 5'-Phosphoribosyl-N-formylglycinamide => 2-(Formamido)-N1-(5'-phosphoribosyl)acetamidine. ATP + 5'-Phosphoribosyl-N-formylglycinamide + L-Glutamine + H2O <=> ADP + Orthophosphate + 2-(Formamido)-N1-(5'-phosphoribosyl)acetamidine + L-Glutamate (R04463, EC 6.3.5.3). Catalysed by phosphoribosylformylglycinamidine synthase subunit PurS: Srot_2994; phosphoribosylformylglycinamidine synthase subunit PurQ / glutaminase: Srot_2995; phosphoribosylformylglycinamidine synthase subunit PurL: Srot_2554.
(5) 2-(Formamido)-N1-(5'-phosphoribosyl)acetamidine => Aminoimidazole ribotide. ATP + 2-(Formamido)-N1-(5'-phosphoribosyl)acetamidine <=> ADP + Orthophosphate + Aminoimidazole ribotide (R04208, EC 6.3.3.1). Catalysed by phosphoribosylformylglycinamidine cyclo-ligase: Srot_3026.
(6) Aminoimidazole ribotide => 5-Carboxyamino-1-(5-phospho-D-ribosyl)imidazole. ATP + Aminoimidazole ribotide + HCO3- <=> ADP + Orthophosphate + 5-Carboxyamino-1-(5-phospho-D-ribosyl)imidazole (R07404, EC 6.3.4.18). Catalysed by 5-(carboxyamino)imidazole ribonucleotide synthase: Srot_2974.
(7) 5-Carboxyamino-1-(5-phospho-D-ribosyl)imidazole <=> 1-(5-Phospho-D-ribosyl)-5-amino-4-imidazolecarboxylate (R07405, EC 5.4.99.18). Catalysed by 5-(carboxyamino)imidazole ribonucleotide mutase: Srot_2973.
(8) 1-(5-Phospho-D-ribosyl)-5-amino-4-imidazolecarboxylate <=> 1-(5'-Phosphoribosyl)-5-amino-4-(N-succinocarboxamide)-imidazole. ATP + 1-(5-Phospho-D-ribosyl)-5-amino-4-imidazolecarboxylate + L-Aspartate <=> ADP + Orthophosphate + 1-(5'-Phosphoribosyl)-5-amino-4-(N-succinocarboxamide)-imidazole (R04591, EC 6.3.2.6). Catalysed by phosphoribosylaminoimidazole-succinocarboxamide synthase: Srot_0239.
(9) 1-(5'-Phosphoribosyl)-5-amino-4-(N-succinocarboxamide)-imidazole <=> 1-(5'-Phosphoribosyl)-5-amino-4-imidazolecarboxamide. 1-(5'-Phosphoribosyl)-5-amino-4-(N-succinocarboxamide)-imidazole <=> Fumarate + 1-(5'-Phosphoribosyl)-5-amino-4-imidazolecarboxamide (R04559, EC 4.3.2.2). Catalysed by adenylosuccinate lyase: Srot_0145.
(10) 1-(5'-Phosphoribosyl)-5-amino-4-imidazolecarboxamide => 1-(5'-Phosphoribosyl)-5-formamido-4-imidazolecarboxamide. 10-Formyltetrahydrofolate + 1-(5'-Phosphoribosyl)-5-amino-4-imidazolecarboxamide <=> Tetrahydrofolate + 1-(5'-Phosphoribosyl)-5-formamido-4-imidazolecarboxamide (R04560, EC 2.1.2.3). Catalysed by phosphoribosylaminoimidazolecarboxamide formyltransferase / IMP cyclohydrolase: Srot_1502.
(11) 1-(5'-Phosphoribosyl)-5-formamido-4-imidazolecarboxamide <=> IMP. IMP + H2O <=> 1-(5'-Phosphoribosyl)-5-formamido-4-imidazolecarboxamide (R01127, EC 3.5.4.10). Catalysed by phosphoribosylaminoimidazolecarboxamide formyltransferase / IMP cyclohydrolase: Srot_1502.

## Purine degradation, xanthine => urea (module M00546, complete in this genome)
(1) Xanthine => Urate. Xanthine + NAD+ + H2O <=> Urate + NADH + H+ (R02103, EC 1.17.1.4). Catalysed by xanthine dehydrogenase small subunit: Srot_1541; xanthine dehydrogenase large subunit: Srot_1540.
(2) Urate => 5-Hydroxyisourate. Urate + NADH + H+ + Oxygen <=> 5-Hydroxyisourate + NAD+ + H2O (R09514, EC 1.14.13.113). Catalysed by FAD-dependent urate hydroxylase: Srot_0187.
(3) 5-Hydroxyisourate => 5-Hydroxy-2-oxo-4-ureido-2,5-dihydro-1H-imidazole-5-carboxylate. 5-Hydroxyisourate + H2O <=> 5-Hydroxy-2-oxo-4-ureido-2,5-dihydro-1H-imidazole-5-carboxylate (R06601, EC 3.5.2.17). Catalysed by 5-hydroxyisourate hydrolase: Srot_3066.
(4) 5-Hydroxy-2-oxo-4-ureido-2,5-dihydro-1H-imidazole-5-carboxylate => (S)-Allantoin. 5-Hydroxy-2-oxo-4-ureido-2,5-dihydro-1H-imidazole-5-carboxylate <=> (S)-Allantoin + CO2 (R06604, EC 4.1.1.97). Catalysed by 2-oxo-4-hydroxy-4-carboxy-5-ureidoimidazoline decarboxylase: Srot_0394, Srot_3065.
(5) (S)-Allantoin <=> Allantoate. (S)-Allantoin + H2O <=> Allantoate (R02425, EC 3.5.2.5). Catalysed by allantoinase: Srot_2185.
(6) Allantoate <=> Urea. Allantoate + H2O <=> (S)-Ureidoglycolate + Urea (R02422, EC 3.5.3.4). Catalysed by allantoicase: Srot_2184.

## Guanine ribonucleotide biosynthesis, IMP => GDP,GTP (module M00050, complete in this genome)
(1) IMP => Xanthosine 5'-phosphate. IMP + NAD+ + H2O <=> Xanthosine 5'-phosphate + NADH + H+ (R01130, EC 1.1.1.205). Catalysed by IMP dehydrogenase: Srot_2940, Srot_2941.
(2) Xanthosine 5'-phosphate => GMP. ATP + Xanthosine 5'-phosphate + Ammonia <=> AMP + Diphosphate + GMP (R01230, EC 6.3.5.2). Catalysed by GMP synthase (glutamine-hydrolysing): Srot_0828. Alternatively: ATP + Xanthosine 5'-phosphate + L-Glutamine + H2O <=> AMP + Diphosphate + GMP + L-Glutamate (R01231, EC 6.3.5.2). Catalysed by GMP synthase (glutamine-hydrolysing): Srot_0828.
(3) GMP <=> GDP. ATP + GMP <=> ADP + GDP (R00332, EC 2.7.4.8). Catalysed by guanylate kinase: Srot_2296.
(4) GDP <=> GTP. ATP + GDP <=> ADP + GTP (R00330, EC 2.7.4.6). Catalysed by nucleoside-diphosphate kinase: Srot_1757.

## Adenine ribonucleotide biosynthesis, IMP => ADP,ATP (module M00049, complete in this genome)
(1) IMP => N6-(1,2-Dicarboxyethyl)-AMP. GTP + IMP + L-Aspartate <=> GDP + Orthophosphate + N6-(1,2-Dicarboxyethyl)-AMP (R01135, EC 6.3.4.4). Catalysed by adenylosuccinate synthase: Srot_1620.
(2) N6-(1,2-Dicarboxyethyl)-AMP => AMP. N6-(1,2-Dicarboxyethyl)-AMP <=> Fumarate + AMP (R01083, EC 4.3.2.2). Catalysed by adenylosuccinate lyase: Srot_0145.
(3) AMP <=> ADP. ATP + AMP <=> 2 ADP (R00127, EC 2.7.4.3). Catalysed by adenylate kinase: Srot_2889.
(4) ADP <=> ATP. ATP + NDP <=> ADP + Nucleoside triphosphate (R00331, EC 2.7.4.6). Catalysed by nucleoside-diphosphate kinase: Srot_1757.

## Deoxyribonucleotide biosynthesis, ADP/GDP/CDP/UDP => dATP/dGTP/dCTP/dUTP (module M00053, complete in this genome)
(1) ADP => dADP. dADP + Thioredoxin disulfide + H2O <=> Thioredoxin + ADP (R02017, EC 1.17.4.1). Catalysed by ribonucleoside-diphosphate reductase alpha chain: Srot_1286; ribonucleoside-diphosphate reductase beta chain: Srot_1287.
(2) dADP <=> dATP. ATP + dADP <=> ADP + dATP (R01137, EC 2.7.4.6). Catalysed by nucleoside-diphosphate kinase: Srot_1757.
(3) New starting compound: GDP => dGDP. dGDP + Thioredoxin disulfide + H2O <=> GDP + Thioredoxin (R02019, EC 1.17.4.1). Catalysed by ribonucleoside-diphosphate reductase alpha chain: Srot_1286; ribonucleoside-diphosphate reductase beta chain: Srot_1287.
(4) dGDP <=> dGTP. ATP + dGDP <=> ADP + dGTP (R01857, EC 2.7.4.6). Catalysed by nucleoside-diphosphate kinase: Srot_1757.
(5) New starting compound: CDP => dCDP. dCDP + Thioredoxin disulfide + H2O <=> Thioredoxin + CDP (R02024, EC 1.17.4.1). Catalysed by ribonucleoside-diphosphate reductase alpha chain: Srot_1286; ribonucleoside-diphosphate reductase beta chain: Srot_1287.
(6) dCDP => dCTP. ATP + dCDP <=> ADP + dCTP (R02326, EC 2.7.4.6). Catalysed by nucleoside-diphosphate kinase: Srot_1757.
(7) New starting compound: UDP => dUDP. dUDP + Thioredoxin disulfide + H2O <=> Thioredoxin + UDP (R02018, EC 1.17.4.1). Catalysed by ribonucleoside-diphosphate reductase alpha chain: Srot_1286; ribonucleoside-diphosphate reductase beta chain: Srot_1287.
(8) dUDP => dUTP. ATP + dUDP <=> ADP + dUTP (R02331, EC 2.7.4.6). Catalysed by nucleoside-diphosphate kinase: Srot_1757.

## Adenine ribonucleotide degradation, AMP => Urate (module M00958, partly present)
(1) AMP => IMP. Reaction R00181. No gene is listed for this step.
(2) IMP => Inosine. Reaction R01126. No gene is listed for this step.
(3) From the substrate of step 1: AMP => Adenosine. Reaction R00183. No gene is listed for this step.
(4) Adenosine => Inosine. Adenosine + H2O <=> Inosine + Ammonia (R01560, EC 3.5.4.4). Catalysed by adenosine deaminase: Srot_2151; purine-nucleoside/S-methyl-5'-thioadenosine phosphorylase / adenosine deaminase: Srot_2567.
(5) Inosine <=> Hypoxanthine. Inosine + Orthophosphate <=> Hypoxanthine + alpha-D-Ribose 1-phosphate (R01863, EC 2.4.2.1). Catalysed by purine-nucleoside phosphorylase: Srot_2668; purine-nucleoside/S-methyl-5'-thioadenosine phosphorylase / adenosine deaminase: Srot_2567.
(6) Hypoxanthine => Xanthine. Hypoxanthine + NAD+ + H2O <=> Xanthine + NADH + H+ (R01768, EC 1.17.1.4). Catalysed by xanthine dehydrogenase small subunit: Srot_1541; xanthine dehydrogenase large subunit: Srot_1540.
(7) Xanthine => Urate. Reaction R02103 (Srot_1541, Srot_1540), as in step 1 of module M00546.

## Guanine ribonucleotide degradation, GMP => Urate (module M00959, partly present)
(1) GMP => Guanosine. Reaction R01227. No gene is listed for this step.
(2) Guanosine <=> Guanine. Guanosine + Orthophosphate <=> Guanine + alpha-D-Ribose 1-phosphate (R02147, EC 2.4.2.1). Catalysed by purine-nucleoside phosphorylase: Srot_2668; purine-nucleoside/S-methyl-5'-thioadenosine phosphorylase / adenosine deaminase: Srot_2567.
(3) Guanine => Xanthine. Guanine + H2O <=> Xanthine + Ammonia (R01676, EC 3.5.4.3). Catalysed by guanine deaminase: Srot_2982.
(4) Xanthine => Urate. Reaction R02103 (Srot_1541, Srot_1540), as in step 1 of module M00546.

## Further reactions
  D-Ribose 5-phosphate => 5-Phospho-alpha-D-ribose 1-diphosphate. ATP + D-Ribose 5-phosphate <=> AMP + 5-Phospho-alpha-D-ribose 1-diphosphate (R01049, EC 2.7.6.1). Catalysed by ribose-phosphate pyrophosphokinase: Srot_2686.
  1-(5'-Phosphoribosyl)-5-amino-4-imidazolecarboxamide <=> 5-Amino-4-imidazolecarboxyamide. 1-(5'-Phosphoribosyl)-5-amino-4-imidazolecarboxamide + Diphosphate <=> 5-Amino-4-imidazolecarboxyamide + 5-Phospho-alpha-D-ribose 1-diphosphate (R04378, EC 2.4.2.7). Catalysed by adenine phosphoribosyltransferase: Srot_1456.
  Adenine => Hypoxanthine. Adenine + H2O <=> Hypoxanthine + Ammonia (R01244, EC 3.5.4.2). Catalysed by adenine deaminase: Srot_1884.
  Hypoxanthine => IMP. IMP + Diphosphate <=> Hypoxanthine + 5-Phospho-alpha-D-ribose 1-diphosphate (R01132, EC 2.4.2.8). Catalysed by hypoxanthine phosphoribosyltransferase: Srot_0399.
  Adenine <=> Deoxyadenosine. Deoxyadenosine + Orthophosphate <=> Adenine + 2-Deoxy-D-ribose 1-phosphate (R02557, EC 2.4.2.1). Catalysed by purine-nucleoside phosphorylase: Srot_2668.
  dAMP <=> dADP. ATP + dAMP <=> ADP + dADP (R01547, EC 2.7.4.3). Catalysed by adenylate kinase: Srot_2889.
  Deoxyadenosine => Deoxyinosine. Deoxyadenosine + H2O <=> Deoxyinosine + Ammonia (R02556, EC 3.5.4.4). Catalysed by adenosine deaminase: Srot_2151.
  Deoxyinosine <=> Hypoxanthine. Deoxyinosine + Orthophosphate <=> Hypoxanthine + 2-Deoxy-D-ribose 1-phosphate (R02748, EC 2.4.2.1). Catalysed by purine-nucleoside phosphorylase: Srot_2668.
  AMP <=> Adenine. AMP + Diphosphate <=> Adenine + 5-Phospho-alpha-D-ribose 1-diphosphate (R00190, EC 2.4.2.7). Catalysed by adenine phosphoribosyltransferase: Srot_1456.
  Inosine => Hypoxanthine. Inosine + H2O <=> Hypoxanthine + D-Ribose (R01770, EC 3.2.2.1). Catalysed by purine nucleosidase: Srot_0415.
  Adenosine <=> AMP. ATP + Adenosine <=> ADP + AMP (R00185, EC 2.7.1.20). Catalysed by adenosine kinase: Srot_2984.
  Adenosine => Adenine. Adenosine + H2O <=> Adenine + D-Ribose (R01245, EC 3.2.2.1). Catalysed by purine nucleosidase: Srot_0415.
  Adenosine <=> Adenine. Adenosine + Orthophosphate <=> Adenine + alpha-D-Ribose 1-phosphate (R01561, EC 2.4.2.1). Catalysed by purine-nucleoside phosphorylase: Srot_2668; purine-nucleoside/S-methyl-5'-thioadenosine phosphorylase / adenosine deaminase: Srot_2567.
  Xanthine => Xanthosine 5'-phosphate. Xanthosine 5'-phosphate + Diphosphate <=> Xanthine + 5-Phospho-alpha-D-ribose 1-diphosphate (R02142, EC 2.4.2.8). Catalysed by hypoxanthine phosphoribosyltransferase: Srot_0399.
  Xanthosine => Xanthine. Xanthosine + H2O <=> Xanthine + D-Ribose (R02143, EC 3.2.2.1). Catalysed by purine nucleosidase: Srot_0415.
  Xanthosine <=> Xanthine. Xanthosine + Orthophosphate <=> Xanthine + alpha-D-Ribose 1-phosphate (R02297, EC 2.4.2.1). Catalysed by purine-nucleoside phosphorylase: Srot_2668.
  (S)-Allantoin <=> (R)(-)-Allantoin (R03925, EC 5.1.99.3). Catalysed by allantoin racemase: Srot_1538.
  Urea => HCO3- + Ammonia. Urea + 2 H2O <=> HCO3- + 2 Ammonia (R13420, EC 3.5.1.5). Catalysed by urease subunit alpha: Srot_1778; urease subunit beta: Srot_1779; urease subunit gamma: Srot_1780.
  ADP => P1,P4-Bis(5'-adenosyl)tetraphosphate. ADP + ATP <=> Orthophosphate + P1,P4-Bis(5'-adenosyl)tetraphosphate (R00126, EC 2.7.7.53). Catalysed by ATP adenylyltransferase: Srot_1808.
  ATP => 3',5'-Cyclic AMP. ATP <=> 3',5'-Cyclic AMP + Diphosphate (R00089, EC 4.6.1.1). Catalysed by adenylate cyclase: Srot_2600, Srot_2919.
  3',5'-Cyclic AMP => AMP. 3',5'-Cyclic AMP + H2O <=> AMP (R00191, EC 3.1.4.53). Catalysed by 3',5'-cyclic-AMP phosphodiesterase: Srot_3000.
  Guanosine => Guanine. Guanosine + H2O <=> Guanine + D-Ribose (R01677, EC 3.2.2.1). Catalysed by purine nucleosidase: Srot_0415.
  Guanine => GMP. GMP + Diphosphate <=> Guanine + 5-Phospho-alpha-D-ribose 1-diphosphate (R01229, EC 2.4.2.8). Catalysed by hypoxanthine phosphoribosyltransferase: Srot_0399.
  dGTP => dGMP. dGTP + H2O <=> dGMP + Diphosphate (R01855, EC 3.6.1.-). Catalysed by XTP/dITP diphosphohydrolase: Srot_1534.
  dGMP <=> dGDP. ATP + dGMP <=> ADP + dGDP (R02090, EC 2.7.4.8). Catalysed by guanylate kinase: Srot_2296.
  N6-Succino-2-amino-2'-deoxyadenylate => dZMP. N6-Succino-2-amino-2'-deoxyadenylate <=> dZMP + Fumarate (R12851, EC 4.3.2.2). Catalysed by adenylosuccinate lyase: Srot_0145.
  dZMP => dZDP. dZMP + ATP <=> dZDP + ADP (R12852, EC 2.7.4.8). Catalysed by guanylate kinase: Srot_2296.
  dZDP => dZTP. dZDP + ATP <=> dZTP + ADP (R12853, EC 2.7.4.6). Catalysed by nucleoside-diphosphate kinase: Srot_1757.
  Deoxyguanosine <=> Guanine. Deoxyguanosine + Orthophosphate <=> Guanine + 2-Deoxy-D-ribose 1-phosphate (R01969, EC 2.4.2.1). Catalysed by purine-nucleoside phosphorylase: Srot_2668.
  dGTP => Deoxyguanosine. dGTP + H2O <=> Deoxyguanosine + Triphosphate (R01856, EC 3.1.5.1). Catalysed by dGTPase: Srot_1816.
  GTP => Guanosine 3'-diphosphate 5'-triphosphate. ATP + GTP <=> AMP + Guanosine 3'-diphosphate 5'-triphosphate (R00429, EC 2.7.6.5). Catalysed by GTP diphosphokinase / guanosine-3',5'-bis(diphosphate) 3'-diphosphatase: Srot_1457.
  Guanosine 3'-diphosphate 5'-triphosphate <=> Guanosine 3',5'-bis(diphosphate). Guanosine 3'-diphosphate 5'-triphosphate + H2O <=> Guanosine 3',5'-bis(diphosphate) + Orthophosphate (R03409, EC 3.6.1.11, 3.6.1.40). Catalysed by exopolyphosphatase / guanosine-5'-triphosphate,3'-diphosphate pyrophosphatase: Srot_1506, Srot_1635.
  Guanosine 3',5'-bis(diphosphate) <=> GDP. Guanosine 3',5'-bis(diphosphate) + H2O <=> GDP + Diphosphate (R00336, EC 3.1.7.2). Catalysed by GTP diphosphokinase / guanosine-3',5'-bis(diphosphate) 3'-diphosphatase: Srot_1457.
  GTP => 3',5'-Cyclic GMP. GTP <=> 3',5'-Cyclic GMP + Diphosphate (R00434, EC 4.6.1.1). Catalysed by adenylate cyclase: Srot_2600, Srot_2919.
  IDP <=> ITP. ATP + IDP <=> ADP + ITP (R00722, EC 2.7.4.6). Catalysed by nucleoside-diphosphate kinase: Srot_1757.
  ITP => IMP. ITP + H2O <=> IMP + Diphosphate (R00720, EC 3.6.1.66). Catalysed by XTP/dITP diphosphohydrolase: Srot_1534.
  XTP => Xanthosine 5'-phosphate. XTP + H2O <=> Xanthosine 5'-phosphate + Diphosphate (R02720, EC 3.6.1.66). Catalysed by XTP/dITP diphosphohydrolase: Srot_1534.
  dIDP <=> dITP. ATP + dIDP <=> ADP + dITP (R03530, EC 2.7.4.6). Catalysed by nucleoside-diphosphate kinase: Srot_1757.
  dITP => 2'-Deoxyinosine 5'-phosphate. dITP + H2O <=> 2'-Deoxyinosine 5'-phosphate + Diphosphate (R03531, EC 3.6.1.66). Catalysed by XTP/dITP diphosphohydrolase: Srot_1534.
  Sulfate => Adenylyl sulfate. ATP + Sulfate <=> Diphosphate + Adenylyl sulfate (R00529, EC 2.7.7.4). Catalysed by bifunctional enzyme CysN/CysC: Srot_2684; sulfate adenylyltransferase subunit 2: Srot_2685.
  Adenylyl sulfate => 3'-Phosphoadenylyl sulfate. ATP + Adenylyl sulfate <=> ADP + 3'-Phosphoadenylyl sulfate (R00509, EC 2.7.1.25). Catalysed by bifunctional enzyme CysN/CysC: Srot_2684.
  Adenylyl sulfate => P1,P4-Bis(5'-adenosyl)tetraphosphate. Adenylyl sulfate + ATP <=> Sulfate + P1,P4-Bis(5'-adenosyl)tetraphosphate (R01618, EC 2.7.7.53). Catalysed by ATP adenylyltransferase: Srot_1808.

## Modules complete in this genome
  De novo purine biosynthesis, PRPP + glutamine => IMP (M00048)
  Adenine ribonucleotide biosynthesis, IMP => ADP,ATP (M00049)
  Guanine ribonucleotide biosynthesis, IMP => GDP,GTP (M00050)
  Deoxyribonucleotide biosynthesis, ADP/GDP/CDP/UDP => dATP/dGTP/dCTP/dUTP (M00053)
  PRPP biosynthesis, ribose-5P => PRPP (M00005)
  Purine degradation, xanthine => urea (M00546)
